AGORA2 Parabacteroides merdae ERR1022364: Tryptophan metabolism
Organism: Parabacteroides merdae ERR1022364
8 reactions and 7 genes.
Reactions are grouped by the subsystem they have in other AGORA2 strains.

reaction | equation | compartment | EC | gene rule | PMID
anthranilate synthase | chorismate + L-glutamine -> anthranilate + L-glutamate + H+ + Pyruvate | cytoplasm | 4.1.3.27 | ERR1022364.contigs.RAST.CDS.681 and ERR1022364.contigs.RAST.CDS.682 | -
anthranilate phosphoribosyltransferase | anthranilate + 5-Phospho-alpha-D-ribose 1-diphosphate -> Diphosphate + N-(5-Phospho-D-ribosyl)anthranilate | cytoplasm | 2.4.2.18 | ERR1022364.contigs.RAST.CDS.683 | -
phosphoribosylanthranilate isomerase | N-(5-Phospho-D-ribosyl)anthranilate <-> 1-(2-Carboxyphenylamino)-1-deoxy-D-ribulose 5-phosphate | cytoplasm | 5.3.1.24 | ERR1022364.contigs.RAST.CDS.685 | -
indole-3-glycerol-phosphate synthase | 1-(2-Carboxyphenylamino)-1-deoxy-D-ribulose 5-phosphate + H+ -> C-(3-Indolyl)-glycerol 3-phosphate + CO2 + H2O | cytoplasm | 4.1.1.48 | ERR1022364.contigs.RAST.CDS.684 | -
tryptophan synthase (indoleglycerol phosphate) | C-(3-Indolyl)-glycerol 3-phosphate + L-serine -> Glyceraldehyde 3-phosphate + H2O + L-tryptophan | cytoplasm | 4.2.1.20 | ERR1022364.contigs.RAST.CDS.686 and ERR1022364.contigs.RAST.CDS.680 | -
(1S,2R)-1-C-(indol-3-yl)glycerol 3-phosphate | C-(3-Indolyl)-glycerol 3-phosphate <-> Glyceraldehyde 3-phosphate + Indole | cytoplasm | 4.2.1.20 | ERR1022364.contigs.RAST.CDS.686 and ERR1022364.contigs.RAST.CDS.680 | -
tryptophan synthase (indole) | Indole + L-serine -> H2O + L-tryptophan | cytoplasm | 4.2.1.122, 4.2.1.20 | ERR1022364.contigs.RAST.CDS.686 and ERR1022364.contigs.RAST.CDS.680 | -
anthranilate synthase 2 | chorismate + Ammonium -> anthranilate + H2O + H+ + Pyruvate | cytoplasm | 4.1.3.27 | ERR1022364.contigs.RAST.CDS.682 and ERR1022364.contigs.RAST.CDS.681 | -

Genes: ERR1022364.contigs.RAST.CDS.683, ERR1022364.contigs.RAST.CDS.681, ERR1022364.contigs.RAST.CDS.682, ERR1022364.contigs.RAST.CDS.684, ERR1022364.contigs.RAST.CDS.685, ERR1022364.contigs.RAST.CDS.686, ERR1022364.contigs.RAST.CDS.680